Pathway: Ascorbate and aldarate metabolism - Candidatus Brevifilum fermentans
KEGG pathway abat00053
Organism: Candidatus Brevifilum fermentans (Prokaryotes > Bacteria > Chloroflexota > Brevifilum)
Derived from the reference map by orthology, which does not show that the pathway is active here.
Only part of this genome's gene assignments is listed here.
Class: Metabolism > Carbohydrate metabolism

[UDP-GlcA/GalA biosynthesis, UDP-Glc => UDP-GlcA => UDP-GalA (module M00999, complete in this genome)]
Step 1: UDP-glucose => UDP-glucuronate. UDP-glucose + H2O + 2 NAD+ <=> UDP-glucuronate + 2 NADH + 2 H+ (R00286, EC 1.1.1.22). Catalysed by UDPglucose 6-dehydrogenase: UGD (CFX1CAM_1161).
Step 2: UDP-glucuronate <=> UDP-D-galacturonate (R01385, EC 5.1.3.6). Catalysed by UDP-glucuronate 4-epimerase: CFX1CAM_0215.

[Modules complete in this genome]
  UDP-GlcA/GalA biosynthesis, UDP-Glc => UDP-GlcA => UDP-GalA (M00999)
